Organism: Ananas comosus
Source: MapMan bin assignment (PLAZA 5.0)

Genes assigned to this bin (1):
- LOC109706919 (thioredoxin-like protein CITRX, chloroplastic)

MapMan bin: Redox homeostasis > thiol-based redox regulation > thioredoxin activities > Z-type thioredoxin
Identifier: 10.4.3.7
Parent bin: Redox homeostasis > thiol-based redox regulation > thioredoxin activities
